Protein neddylation in Nicotiana tabacum

Class: Protein modification. Proteins placed by automatic annotation (unreviewed entries).

Other members. Genes: LOC107776609 (A0A1S3YIC9), LOC107804050 (A0A1S4B351)
